EMBL GEMs Rubinisphaera brasiliensis DSM 5305: Folate Metabolism
Organism: Rubinisphaera brasiliensis DSM 5305
11 reactions and 8 genes.
The model file names no subsystems; reactions are grouped by the subsystem or pathway that their identifiers have in BiGG, VMH, KEGG or MetaCyc, so a group may be only a fragment of its pathway.

- 2 H+ + 5forthf c => 5,10-Methenyltetrahydrofolate + Ammonium in the cytosol. Formimidoyltransferase cyclodeaminase reversible (EC 4.3.1.4), no gene assigned.
- H2O + 5,10-Methenyltetrahydrofolate <=> 10-Formyltetrahydrofolate + H+ in the cytosol. Methenyltetrahydrofolate cyclohydrolase (EC 3.5.4.9), encoded by WP_013628587.1.
- 10-Formyltetrahydrofolate + H2O => Formate + H+ + 5,6,7,8-Tetrahydrofolate in the cytosol. Formyltetrahydrofolate deformylase (EC 3.5.1.10), encoded by WP_013630134.1.
- ATP + Formate + 5,6,7,8-Tetrahydrofolate => 10-Formyltetrahydrofolate + ADP + Phosphate in the cytosol. Formate-tetrahydrofolate ligase (EC 6.3.4.3), encoded by WP_013628587.1.
- L-Glutamate + 5forthf c <=> H+ + 5,6,7,8-Tetrahydrofolate + N-Formimidoyl-L-glutamate in the cytosol. Formimidoyltransferase cyclodeaminase (EC 4.3.1.4), no gene assigned.
- Glycine + NAD+ + 5,6,7,8-Tetrahydrofolate => CO2 + 5,10-Methylenetetrahydrofolate + NADH + Ammonium in the cytosol. Glycine Cleavage System (EC 2.1.2.10), encoded by WP_013626389.1.
- 5,10-Methylenetetrahydrofolate + NADP+ <=> 5,10-Methenyltetrahydrofolate + NADPH in the cytosol. Methylenetetrahydrofolate dehydrogenase (NADP) (EC 1.5.1.5), encoded by WP_013628587.1.
- H2O + 5,10-Methenyltetrahydrofolate => 5-Formyltetrahydrofolate + H+ in the cytosol. Tetrahydrofolate aminomethyltransferase (EC 2.1.2.10), encoded by WP_013629202.1.
- 5-Formyltetrahydrofolate + H+ => H2O + 5,10-Methenyltetrahydrofolate in the cytosol. Aminomethyltransferase (EC 2.1.2.10), no gene assigned.
- 2 H+ + 5,10-Methylenetetrahydrofolate + NADPH => 5-Methyltetrahydrofolate + NADP+ in the cytosol. 5 10 methylenetetrahydrofolatereductase  NADPH (EC 1.5.1.20), encoded by WP_013626486.1 or WP_013628617.1.
- Glycolaldehyde + H2O + NAD+ => Glycolate + 2 H+ + NADH in the cytosol. Glycolaldehyde dehydrogenase (EC 1.2.1.21), encoded by WP_013628490.1 or WP_013630663.1.

Genes: WP_013630134.1, WP_013628587.1, WP_013628490.1, WP_013630663.1, WP_013626389.1, WP_013626486.1, WP_013628617.1, WP_013629202.1